Organism: Azospirillum griseum. Proteins placed by automatic annotation (unreviewed entries).

Sub-pathway: 5-phospho-alpha-D-ribose 1-diphosphate from D-ribose 5-phosphate (route I)
Step 1 of 1: ribose-phosphate diphosphokinase (EC 2.7.6.1). Genes: prs (EJ903_14120, A0A431VFN1)
  D-ribose 5-phosphate + ATP = 5-phospho-alpha-D-ribose 1-diphosphate + AMP + H(+) [RHEA:15609]

Pathway: 5-phospho-alpha-D-ribose 1-diphosphate biosynthesis (metabolic intermediate biosynthesis) in Azospirillum griseum.
